Fanconi anemia pathway - Coffea arabica (coffee)
KEGG pathway carb03460
Organism: Coffea arabica (coffee) (Eukaryotes > Plants > Eudicots > Madder family)
Genes are placed on KEGG's reference pathway by orthology. The organism may not use every step.
Only part of this genome's gene assignments is listed here.
Class: Genetic Information Processing > Replication and repair

[Interactions and regulation (reference wiring, genes placed by orthology)]
- The complex of 140003961 [BLM] + 113727035 [RMI2] binds 113741581 [RFA1]/113692078 [RPA3].

[Genes]
- 113708830: DNA polymerase eta [K03509; EC 2.7.7.7]
- 140036783: DNA polymerase kappa-like isoform X1 [K03511; EC 2.7.7.7]
- 113741581: replication protein A 70 kDa DNA-binding subunit B-like [K07466]
- 113713067: DNA mismatch repair protein MLH1 isoform X1 [K08734]
- 113727237: crossover junction endonuclease MUS81 isoform X1 [K08991; EC 3.1.22.-]
- 113732469: crossover junction endonuclease MUS81-like isoform X1 [K08991; EC 3.1.22.-]
- 113692078: replication protein A 14 kDa subunit B [K10740]
- 113717898: DNA mismatch repair protein PMS1-like [K10858]
- 140003961: ATP-dependent DNA helicase Q-like 3 [K10901; EC 5.6.2.4]
- 113727035: uncharacterized protein [K15365]
